# Lipopolysaccharide biosynthesis - Pantoea eucrina
KEGG pathway per00540
Organism: Pantoea eucrina (Prokaryotes > Bacteria > Enterobacteria > Pantoea)
Genes are placed on KEGG's reference pathway by orthology. The organism may not use every step.
Class: Metabolism > Glycan biosynthesis and metabolism

Lipopolysaccharide (LPS) is the major component of the outer membrane of Gram-negative bacteria consisting of three domains: a hydrophobic anchor called lipid A, a non-repeating core oligosaccharide (OS) and a repetitive glycan polymer called O-antigen or O-polysaccharide (O-PS). The enzymes for the biosynthesis of lipid A are well conserved among Gram-negative bacterial species. The core OS connecting lipid A with O-antigen is divided into inner and outer parts. Five core types, K-12 and R1-R4, are identified in Escherichia coli, with the common inner part composed of Kdo (ketodeoxyoctulosonic acid) and Hep (heptose) residues and the outer part made of various sugar residues. O-antigen is the most variable part used for serotyping of pathogenic Escherichia coli, where about 170 types are known. All three domains are involved in toxicity, pathogenicity, antimicrobial resistance and other activities.

KDO2-lipid A biosynthesis, Raetz pathway, LpxL-LpxM type (module M00060, complete in this genome):
Step 1: UDP-N-acetyl-alpha-D-glucosamine => UDP-3-O-(3-hydroxytetradecanoyl)-N-acetylglucosamine. (3R)-3-Hydroxytetradecanoyl-[acyl-carrier protein] + UDP-N-acetyl-alpha-D-glucosamine <=> Acyl-carrier protein + UDP-3-O-(3-hydroxytetradecanoyl)-N-acetylglucosamine (R04567, EC 2.3.1.129). Catalysed by UDP-N-acetylglucosamine acyltransferase: lpxA (LAC65_02950).
Step 2: UDP-3-O-(3-hydroxytetradecanoyl)-N-acetylglucosamine => UDP-3-O-(3-hydroxytetradecanoyl)-D-glucosamine. UDP-3-O-(3-hydroxytetradecanoyl)-N-acetylglucosamine + H2O <=> UDP-3-O-(3-hydroxytetradecanoyl)-D-glucosamine + Acetate (R04587, EC 3.5.1.108). Catalysed by UDP-3-O-[3-hydroxymyristoyl] N-acetylglucosamine deacetylase: lpxC (LAC65_02615).
Step 3: UDP-3-O-(3-hydroxytetradecanoyl)-D-glucosamine => UDP-2,3-bis(3-hydroxytetradecanoyl)glucosamine. UDP-3-O-(3-hydroxytetradecanoyl)-D-glucosamine + (3R)-3-Hydroxytetradecanoyl-[acyl-carrier protein] <=> UDP-2,3-bis(3-hydroxytetradecanoyl)glucosamine + Acyl-carrier protein (R04550, EC 2.3.1.191). Catalysed by UDP-3-O-[3-hydroxymyristoyl] glucosamine N-acyltransferase: lpxD (LAC65_02940).
Step 4: UDP-2,3-bis(3-hydroxytetradecanoyl)glucosamine => Lipid X. UDP-2,3-bis(3-hydroxytetradecanoyl)glucosamine + H2O <=> UMP + Lipid X (R04549, EC 3.6.1.54). Catalysed by UDP-2,3-diacylglucosamine hydrolase: LAC65_04130.
Step 5: UDP-2,3-bis(3-hydroxytetradecanoyl)glucosamine + Lipid X => Lipid A disaccharide. UDP-2,3-bis(3-hydroxytetradecanoyl)glucosamine + Lipid X <=> UDP + Lipid A disaccharide (R04606, EC 2.4.1.182). Catalysed by lipid-A-disaccharide synthase: lpxB (LAC65_02955).
Step 6: Lipid A disaccharide => 2,3,2'3'-Tetrakis(3-hydroxytetradecanoyl)-D-glucosaminyl-1,6-beta-D-glucosamine 1,4'-bisphosphate. ATP + Lipid A disaccharide <=> ADP + 2,3,2'3'-Tetrakis(3-hydroxytetradecanoyl)-D-glucosaminyl-1,6-beta-D-glucosamine 1,4'-bisphosphate (R04657, EC 2.7.1.130). Catalysed by tetraacyldisaccharide 4'-kinase: lpxK (LAC65_05485).
Step 7: 2,3,2'3'-Tetrakis(3-hydroxytetradecanoyl)-D-glucosaminyl-1,6-beta-D-glucosamine 1,4'-bisphosphate => 3-Deoxy-D-manno-octulosonyl-lipid IV(A). 2,3,2'3'-Tetrakis(3-hydroxytetradecanoyl)-D-glucosaminyl-1,6-beta-D-glucosamine 1,4'-bisphosphate + CMP-3-deoxy-D-manno-octulosonate <=> 3-Deoxy-D-manno-octulosonyl-lipid IV(A) + CMP (R04658, EC 2.4.99.12). Catalysed by 3-deoxy-D-manno-octulosonic-acid transferase: waaA (LAC65_15645).
Step 8: 3-Deoxy-D-manno-octulosonyl-lipid IV(A) => KDO2-lipid IVA. 3-Deoxy-D-manno-octulosonyl-lipid IV(A) + CMP-3-deoxy-D-manno-octulosonate <=> KDO2-lipid IVA + CMP (R05074, EC 2.4.99.13). Catalysed by 3-deoxy-D-manno-octulosonic-acid transferase: waaA.
Step 9: KDO2-lipid IVA => Lauroyl-KDO2-lipid IV(A). Dodecanoyl-[acyl-carrier protein] + KDO2-lipid IVA <=> Lauroyl-KDO2-lipid IV(A) + Acyl-carrier protein (R05146, EC 2.3.1.241). Catalysed by Kdo2-lipid IVA lauroyltransferase/acyltransferase: LAC65_05945.
Step 10: Lauroyl-KDO2-lipid IV(A) => KDO2-lipid A. Tetradecanoyl-[acp] + Lauroyl-KDO2-lipid IV(A) <=> KDO2-lipid A + Acyl-carrier protein (R05075, EC 2.3.1.243). Catalysed by lauroyl-Kdo2-lipid IVA myristoyltransferase: lpxM (LAC65_08685).

Further reactions:
* 1-Dephospho-KDO2-lipid A => 1-PEtN-KDO2-lipid A. Phosphatidylethanolamine + 1-Dephospho-KDO2-lipid A <=> Diacylglycerol + 1-PEtN-KDO2-lipid A (R12202, EC 2.7.8.43). Catalysed by lipid A ethanolaminephosphotransferase: eptA (LAC65_06930).
* Undecaprenyl phosphate alpha-L-Ara4N + 2,3,2'3'-Tetrakis(3-hydroxytetradecanoyl)-D-glucosaminyl-1,6-beta-D-glucosamine 1,4'-bisphosphate => Lipid IIA. Undecaprenyl phosphate alpha-L-Ara4N + 2,3,2'3'-Tetrakis(3-hydroxytetradecanoyl)-D-glucosaminyl-1,6-beta-D-glucosamine 1,4'-bisphosphate <=> Lipid IIA + di-trans,poly-cis-Undecaprenyl phosphate (R09773, EC 2.4.2.43). Catalysed by 4-amino-4-deoxy-L-arabinose transferase: arnT (LAC65_16995).
* Lipid IIA => Lipid IIB. Palmitoylphosphatidylcholine + Lipid IIA <=> 2-Acyl-sn-glycero-3-phosphocholine + Lipid IIB (R12206, EC 2.3.1.251). Catalysed by lipid IVA palmitoyltransferase: pagP (LAC65_04280).
* 2,3,2'3'-Tetrakis(3-hydroxytetradecanoyl)-D-glucosaminyl-1,6-beta-D-glucosamine 1,4'-bisphosphate => Lipid IVB. Palmitoylphosphatidylcholine + 2,3,2'3'-Tetrakis(3-hydroxytetradecanoyl)-D-glucosaminyl-1,6-beta-D-glucosamine 1,4'-bisphosphate <=> 2-Acyl-sn-glycero-3-phosphocholine + Lipid IVB (R12187, EC 2.3.1.251). Catalysed by lipid IVA palmitoyltransferase: pagP.
* Undecaprenyl phosphate alpha-L-Ara4N + Lipid IVB => Lipid IIB. Undecaprenyl phosphate alpha-L-Ara4N + Lipid IVB <=> Lipid IIB + di-trans,poly-cis-Undecaprenyl phosphate (R12207, EC 2.4.2.43). Catalysed by 4-amino-4-deoxy-L-arabinose transferase: arnT.
* Deacyl-lipid IVA => Deacyl-lipid IVB. Palmitoylphosphatidylcholine + Deacyl-lipid IVA <=> 2-Acyl-sn-glycero-3-phosphocholine + Deacyl-lipid IVB (R12200, EC 2.3.1.251). Catalysed by lipid IVA palmitoyltransferase: pagP.
* KDO2-lipid IVA => (9Z)-Hexadec-9-enoyl-KDO2-lipid IV(A). Hexadecenoyl-[acyl-carrier protein] + KDO2-lipid IVA <=> (9Z)-Hexadec-9-enoyl-KDO2-lipid IV(A) + Acyl-carrier protein (R10906, EC 2.3.1.242). Catalysed by KDO2-lipid IV(A) palmitoleoyltransferase: lpxP (LAC65_15715).
* (9Z)-Hexadec-9-enoyl-KDO2-lipid IV(A) => Palmitoleoyl-myristoyl-KDO2-lipid A. Tetradecanoyl-[acp] + (9Z)-Hexadec-9-enoyl-KDO2-lipid IV(A) <=> Palmitoleoyl-myristoyl-KDO2-lipid A + Acyl-carrier protein (R12197, EC 2.3.1.243). Catalysed by lauroyl-Kdo2-lipid IVA myristoyltransferase: lpxM.
* Undecaprenyl phosphate alpha-L-Ara4N + KDO2-lipid A => alpha-Kdo-(2->4)-alpha-Kdo-(2->6)-[4-P-L-Ara4N]-lipid A. KDO2-lipid A + Undecaprenyl phosphate alpha-L-Ara4N <=> alpha-Kdo-(2->4)-alpha-Kdo-(2->6)-[4-P-L-Ara4N]-lipid A + di-trans,poly-cis-Undecaprenyl phosphate (R09781, EC 2.4.2.43). Catalysed by 4-amino-4-deoxy-L-arabinose transferase: arnT.
* KDO2-lipid A => KDO2-lipid A 1-diphosphate. di-trans,poly-cis-Undecaprenyl diphosphate + KDO2-lipid A <=> di-trans,poly-cis-Undecaprenyl phosphate + KDO2-lipid A 1-diphosphate (R11186, EC 2.7.4.29). Catalysed by Kdo2-lipid A phosphotransferase: LAC65_10300.
* KDO2-lipid A => PEtN-KDO2-lipid A. Phosphatidylethanolamine + KDO2-lipid A <=> 1,2-Diacyl-sn-glycerol + PEtN-KDO2-lipid A (R11204, EC 2.7.8.42). Catalysed by KDO II ethanolaminephosphotransferase: eptB (LAC65_00240).
* KDO2-lipid A => KDO2-lipid A 1-(2-aminoethyl diphosphate). Phosphatidylethanolamine + KDO2-lipid A <=> Diacylglycerol + KDO2-lipid A 1-(2-aminoethyl diphosphate) (R11555, EC 2.7.8.43). Catalysed by lipid A ethanolaminephosphotransferase: eptA.
* KDO2-lipid A 1-(2-aminoethyl diphosphate) => KDO2-lipid A 1,4'-bis(2-aminoethyl diphosphate). Phosphatidylethanolamine + KDO2-lipid A 1-(2-aminoethyl diphosphate) <=> Diacylglycerol + KDO2-lipid A 1,4'-bis(2-aminoethyl diphosphate) (R11557, EC 2.7.8.43). Catalysed by lipid A ethanolaminephosphotransferase: eptA.
* KDO2-lipid A => C16-KDO2-lipid A. Palmitoylphosphatidylcholine + KDO2-lipid A <=> 2-Acyl-sn-glycero-3-phosphocholine + C16-KDO2-lipid A (R12211, EC 2.3.1.251). Catalysed by lipid IVA palmitoyltransferase: pagP.
* Octadecanoyl-[acyl-carrier protein] + H. pylori KDO2-lipid IVA <=> Stearoyl-KDO2-lipid IVA + Acyl-carrier protein (R12193, EC 2.3.1.-). Catalysed by Kdo2-lipid IVA lauroyltransferase/acyltransferase: LAC65_05945.
* 3-Deoxy-D-manno-octulosonyl-lipid IV(A) + CMP-3-deoxy-D-manno-octulosonate <=> Di[3-deoxy-D-manno-octulosonyl]-lipid IV(A) + CMP (R06285, EC 2.4.99.13). Catalysed by 3-deoxy-D-manno-octulosonic-acid transferase: waaA.

Other genes on the map:
* rfaC (LAC65_15595): lipopolysaccharide heptosyltransferase RfaC [K02841; EC 2.4.99.23]
* rfaF (LAC65_15590): ADP-heptose--LPS heptosyltransferase RfaF [K02843; EC 2.4.99.24]
* rfaQ (LAC65_15635): putative lipopolysaccharide heptosyltransferase III [K02849; EC 2.4.99.25]
* LAC65_15630: glycosyltransferase [K19354; EC 2.4.1.-]
* LAC65_15640: glycosyltransferase family 4 protein [K02844; EC 2.4.1.-]

Modules complete in this genome:
* KDO2-lipid A biosynthesis, Raetz pathway, LpxL-LpxM type (M00060)
